Organism: Oryza sativa Japonica Group
Source: MapMan bin assignment (MapMan store resource 541)

Genes assigned to this bin (1):
- LOC4344572 (pre-mRNA-splicing factor SLU7-like)

MapMan bin: RNA processing > pre-RNA splicing > spliceosome-associated non-snRNP factor activities > splicing factor (SLU7)
Identifier: 16.1.4.10
Parent bin: RNA processing > pre-RNA splicing > spliceosome-associated non-snRNP factor activities
